MapMan bin: Carbohydrate metabolism > sucrose metabolism > biosynthesis
Species: Erigeron canadensis
Database: MapMan bin assignment (PLAZA 5.0)
Identifier: 3.1.2
Parent bin: Carbohydrate metabolism > sucrose metabolism
Child terms with annotated genes: Carbohydrate metabolism > sucrose metabolism > biosynthesis > cytosolic triose-phosphate isomerase (2); Carbohydrate metabolism > sucrose metabolism > biosynthesis > cytosolic fructose-bisphosphate aldolase (3); Carbohydrate metabolism > sucrose metabolism > biosynthesis > cytosolic fructose-1,6-bisphosphatase (1); Carbohydrate metabolism > sucrose metabolism > biosynthesis > cytosolic phosphoglucose isomerase (1); Carbohydrate metabolism > sucrose metabolism > biosynthesis > cytosolic phosphoglucomutase (1); Carbohydrate metabolism > sucrose metabolism > biosynthesis > cytosolic UDP-glucose pyrophosphorylase (2); Carbohydrate metabolism > sucrose metabolism > biosynthesis > sucrose-phosphate synthase (5); Carbohydrate metabolism > sucrose metabolism > biosynthesis > sucrose-phosphate phosphatase (2)

Carbohydrate metabolism > sucrose metabolism > biosynthesis > cytosolic triose-phosphate isomerase (2):
ECA233G0317, ECA238G1873

Carbohydrate metabolism > sucrose metabolism > biosynthesis > cytosolic fructose-bisphosphate aldolase (3):
ECA236G4181, ECA238G4460, ECA248G1026

Carbohydrate metabolism > sucrose metabolism > biosynthesis > cytosolic fructose-1,6-bisphosphatase (1):
- ECA246G1927

Carbohydrate metabolism > sucrose metabolism > biosynthesis > cytosolic phosphoglucose isomerase (1):
- ECA232G1124

Carbohydrate metabolism > sucrose metabolism > biosynthesis > cytosolic phosphoglucomutase (1):
ECA234G3448

Carbohydrate metabolism > sucrose metabolism > biosynthesis > cytosolic UDP-glucose pyrophosphorylase (2):
ECA236G4258, ECA246G3382

Carbohydrate metabolism > sucrose metabolism > biosynthesis > sucrose-phosphate synthase (5):
ECA233G2113 ECA234G3155 ECA238G0493 ECA240G2706 ECA246G1128

Carbohydrate metabolism > sucrose metabolism > biosynthesis > sucrose-phosphate phosphatase (2):
ECA248G0810, ECA238G0488
